# Multi-process regulation > Programmed Cell Death (PCD) system > CPR5-CKI signalling pathway > cyclin-dependent kinase inhibitor (SIM)

Organism: Schrenkiella parvula
Source: MapMan bin assignment (PLAZA 5.0)

Genes assigned to this bin (2):
- Sp3g08800
- Sp6g38280

Identifier: 27.2.9.2
Parent bin: Multi-process regulation > Programmed Cell Death (PCD) system > CPR5-CKI signalling pathway
